Pathway: Virion - Herpesvirus - Etheostoma cragini (Arkansas darter)
KEGG pathway ecra03266
Organism: Etheostoma cragini (Arkansas darter) (Eukaryotes > Animals > Fishes > other Teleostei)
The steps and any description are KEGG's general ones. This genome's genes are matched to them by orthology.
Class: Genetic Information Processing > Information processing in viruses

Genes:
- ide (117960925): insulin-degrading enzyme isoform X1 [K01408; EC 3.4.24.56]
- 117947200: tumor necrosis factor receptor superfamily member 14-like isoform X1 [K05152]
- 117947201: tumor necrosis factor receptor superfamily member 14-like isoform X1 [K05152]
- 117948240: tumor necrosis factor receptor superfamily member 14-like [K05152]
- nectin1b (117941654): nectin cell adhesion molecule 1b isoform X1 [K06081]
- si:ch211-214p13.3 (117952899): nectin-1 [K06081]
- nectin1a (117955167): nectin cell adhesion molecule 1a isoform X1 [K06081]
- 117942798: integrin alpha-5-like [K06484]
- itga5 (117946995): integrin alpha-5 [K06484]
- 117936817: integrin beta-3-like [K06493]
- itgb3a (117958412): integrin beta-3a [K06493]
- 117946230: nectin-2-like isoform X1 [K06531]
- igf2r (117961183): insulin-like growth factor 2 receptor [K06564]
